Pentose phosphate pathway in Fastidiosipila sanguinis CCUG 47711

Genome GCF_002998295.1 (Clostridia); 6 of 8 orthologous groups present.

- Zwf, Glucose-6-phosphate dehydrogenase (COG0364; EC 1.1.1.49): C5Q98_RS01540 (WP_158695668.1, 464 aa)
  D-glucose 6-phosphate + NADP(+) = 6-phospho-D-glucono-1,5-lactone + NADPH + H(+)
- Pgl, 6-phosphogluconolactonase (COG0363; EC 3.1.1.31): C5Q98_RS01920 (WP_106012049.1, 241 aa)
  6-phospho-D-glucono-1,5-lactone + H2O = 6-phospho-D-gluconate + H(+)
- Gnd, 6-phosphogluconate dehydrogenase (COG0362; EC 1.1.1.44): C5Q98_RS01545 (WP_106011981.1, 501 aa)
  6-phospho-D-gluconate + NADP(+) = D-ribulose 5-phosphate + CO2 + NADPH
- Rpe, Ribulose-5-phosphate 3-epimerase (COG0036; EC 5.1.3.1): C5Q98_RS02505 (WP_106012155.1, 234 aa)
  D-ribulose 5-phosphate = D-xylulose 5-phosphate
- RpiB, Ribose 5-phosphate isomerase B (COG0698; EC 5.3.1.6): C5Q98_RS01640 (WP_106012000.1, 149 aa)
  aldehydo-D-ribose 5-phosphate = D-ribulose 5-phosphate
- TktA, Transketolase (COG0021; EC 2.2.1.1): C5Q98_RS01085 (WP_106011899.1, 665 aa)
  D-sedoheptulose 7-phosphate + D-glyceraldehyde 3-phosphate = aldehydo-D-ribose 5-phosphate + D-xylulose 5-phosphate
Not found in this genome: RpiA (COG0120), TalB (COG0176)
